Murein Biosynthesis in Chitiniphilus shinanonensis DSM 23277
Subsystem of EMBL GEMs Chitiniphilus shinanonensis DSM 23277, a genome-scale metabolic model of Chitiniphilus shinanonensis DSM 23277. It holds 11 reactions and 8 genes.
The model file names no subsystems; reactions are grouped by the subsystem or pathway that their identifiers have in BiGG, VMH, KEGG or MetaCyc, so a group may be only a fragment of its pathway.

reaction | equation | compartment | EC | gene rule | PMID
Murein D,D-carboxypeptidase (murein5p3p) (periplasm) | H2O + Two linked disacharide pentapeptide and tripeptide murein units (uncrosslinked, middle of chain) -> D-Alanine + Two linked disacharide tetrapeptide and tripeptide murein units (uncrosslinked, middle of chain) | periplasm | 3.4.16.4 | WP_018748977.1 or WP_018749649.1 | -
Murein polymerizing transglycosylase | 2 Undecaprenyl-diphospho-N-acetylmuramoyl-(N-acetylglucosamine)-L-ala-D-glu-meso-2,6-diaminopimeloyl-D-ala-D-ala [cytosol] -> 2 H+ [cytosol] + 2 Undecaprenyl diphosphate [cytosol] + Two linked disacharide pentapeptide murein units (uncrosslinked, middle of chain) [periplasm] | several | - | WP_018746805.1 or WP_018746869.1 or WP_018749179.1 or (WP_018746869.1 and WP_018749281.1) or (WP_018749179.1 and WP_018749281.1) | -
Murein crosslinking transpeptidase 1A:(A2pm->D-ala) (periplasm) | Two linked disacharide pentapeptide murein units (uncrosslinked, middle of chain) -> D-Alanine + Two disacharide linked murein units, pentapeptide crosslinked tetrapeptide (A2pm->D-ala) (middle of chain) | periplasm | - | WP_018746869.1 or WP_018748147.1 or WP_018748371.1 | -
Murein D,D-carboxypeptidase (murein5px4p) (periplasm) | H2O + Two disacharide linked murein units, pentapeptide crosslinked tetrapeptide (A2pm->D-ala) (middle of chain) -> D-Alanine + Two disacharide linked murein units, tetrapeptide corsslinked tetrapeptide (A2pm->D-ala) (middle of chain) | periplasm | 3.4.16.4 | WP_018748977.1 or WP_018749649.1 | -
Murein crosslinking transpeptidase 1B:(A2pm->A2pm) (periplasm) | Two linked disacharide pentapeptide murein units (uncrosslinked, middle of chain) -> D-Alanyl-D-alanine + Two disacharide linked murein units, pentapeptide corsslinked tripeptide (A2pm->A2pm) (middle of chain) | periplasm | - | WP_018746869.1 | -
Murein L,D-carboxypeptidase (murein5px3p) (periplasm) | H2O + Two disacharide linked murein units, pentapeptide corsslinked tripeptide (A2pm->A2pm) (middle of chain) -> D-Alanyl-D-alanine + Two disacharide linked murein units, tripeptide crosslinked tripeptide (A2pm->A2pm) (middle of chain) | periplasm | 3.4.17.13 | - | -
Murein D,D-carboxypeptidase (murein5p5p) (periplasm) | H2O + Two linked disacharide pentapeptide murein units (uncrosslinked, middle of chain) -> D-Alanine + Two linked disacharide pentapeptide and tetrapeptide murein units (uncrosslinked, middle of chain) | periplasm | 3.4.16.4 | WP_018748977.1 or WP_018749649.1 | -
Murein D,D-carboxypeptidase (murein5p4p) (periplasm) | H2O + Two linked disacharide pentapeptide and tetrapeptide murein units (uncrosslinked, middle of chain) -> D-Alanine + Two linked disacharide tetrapeptide murein units (uncrosslinked, middle of chain) | periplasm | 3.4.16.4 | WP_018748977.1 or WP_018749649.1 | -
Murein polymerizing transglycosylase 2 (three linked units) | Undecaprenyl-diphospho-N-acetylmuramoyl-(N-acetylglucosamine)-L-ala-D-glu-meso-2,6-diaminopimeloyl-D-ala-D-ala [cytosol] + Two linked disacharide pentapeptide murein units (uncrosslinked, middle of chain) [periplasm] -> H+ [cytosol] + Undecaprenyl diphosphate [cytosol] + Three linked disacharide pentapeptide murein units (uncrosslinked, middle of chain) [periplasm] | several | - | WP_018746805.1 or WP_018746869.1 or WP_018749179.1 or (WP_018746869.1 and WP_018749281.1) or (WP_018749179.1 and WP_018749281.1) | -
Murein crosslinking transpeptidase 1A:(A2pm->D-ala) (periplasm) | Three linked disacharide pentapeptide murein units (uncrosslinked, middle of chain) -> 2 D-Alanine + Three disacharide linked murein units (pentapeptide crosslinked tetrapeptide (A2pm->D-ala) tetrapeptide corsslinked tetrapeptide (A2pm->D-ala)) (middle of chain) | periplasm | - | WP_018746869.1 or WP_018748147.1 or WP_018748371.1 | -
Murein D,D-carboxypeptidase (murein5px4px4p) (periplasm) | H2O + Three disacharide linked murein units (pentapeptide crosslinked tetrapeptide (A2pm->D-ala) tetrapeptide corsslinked tetrapeptide (A2pm->D-ala)) (middle of chain) -> D-Alanine + Three disacharide linked murein units (tetrapeptide crosslinked tetrapeptide (A2pm->D-ala) & tetrapeptide corsslinked tetrapeptide (A2pm->D-ala)) (middle of chain) | periplasm | 3.4.16.4 | WP_018748977.1 or WP_018749649.1 | -